Base excision repair - Planococcus kocurii
KEGG pathway pku03410
Organism: Planococcus kocurii (Prokaryotes > Bacteria > Bacilli > Planococcus)
Projected from a reference pathway through KEGG orthologs, so not all of it need apply to this organism.
Class: Genetic Information Processing > Replication and repair

[Genes]
- AUO94_06920: endonuclease III [K10773; EC 3.2.2.-, 4.2.99.18]
- AUO94_03340: uracil-DNA glycosylase [K03648; EC 3.2.2.27]
- AUO94_12285: A/G-specific adenine glycosylase [K03575; EC 3.2.2.31]
- AUO94_14695: 3-methyladenine DNA glycosylase [K03652; EC 3.2.2.21]
- AUO94_10470: formamidopyrimidine-DNA glycosylase [K10563; EC 3.2.2.23, 4.2.99.18]
- AUO94_01310: DNA-3-methyladenine glycosylase [K01247; EC 3.2.2.21]
- AUO94_09050: 3-methyladenine DNA glycosylase [K01246; EC 3.2.2.20]
- AUO94_13075: DNA glycosylase [K03649; EC 3.2.2.28]
- AUO94_14775: uracil-DNA glycosylase [K21929; EC 3.2.2.27]
- AUO94_02060: exodeoxyribonuclease III [K01142; EC 3.1.11.2]
- AUO94_09560: endonuclease IV [K01151; EC 3.1.21.2]
- AUO94_10475: DNA polymerase I [K02335; EC 2.7.7.7]
- AUO94_09940: single-stranded-DNA-specific exonuclease RecJ [K07462; EC 3.1.-.-]
- ligA (AUO94_12510): DNA ligase (NAD(+)) LigA [K01972; EC 6.5.1.2]
